Methylglyoxal degradation in Vreelandella salicampi

Class: Secondary metabolite metabolism. Proteins placed by automatic annotation (unreviewed entries).

Sub-pathway: (R)-lactate from methylglyoxal
Step 1 of 2: lactoylglutathione lyase (EC 4.4.1.5). Genes: gloA (HZS81_03405, A0A7Z0LJ35)
  (R)-S-lactoylglutathione = methylglyoxal + glutathione [RHEA:19069]
Step 2 of 2: hydroxyacylglutathione hydrolase (EC 3.1.2.6). Genes: gloB (HZS81_08710, A0A7Z0LKT9)
  an S-(2-hydroxyacyl)glutathione + H2O = a 2-hydroxy carboxylate + glutathione + H(+) [RHEA:21864]
